Aor_draft (panAsp-GEM): Growth
Organism: Aspergillus oryzae
1 reaction.

Boundary reactions, cytoplasm, leaves the system: biomass.